# Lipoic acid metabolism - Candidatus Melainabacteria bacterium MEL.A1
KEGG pathway mbf00785
Organism: Candidatus Melainabacteria bacterium MEL.A1 (Prokaryotes > Bacteria > Melainabacteria > unclassified Melainabacteria)
Genes are placed on KEGG's reference pathway by orthology. The organism may not use every step.
Class: Metabolism > Metabolism of cofactors and vitamins

## Glycine cleavage system (module M00621, partly present)
Step 1: Glycine + Lipoylprotein <=> [Protein]-S8-aminomethyldihydrolipoyllysine + CO2 (R03425, EC 1.4.4.2). Catalysed by glycine cleavage system P protein (glycine dehydrogenase) subunit 1: BHV42_03845.
Step 2: [Protein]-S8-aminomethyldihydrolipoyllysine + Tetrahydrofolate <=> Dihydrolipoylprotein + 5,10-Methylenetetrahydrofolate + Ammonia (R04125, EC 2.1.2.10). Catalysed by glycine cleavage system T protein (aminomethyltransferase): BHV42_03855.
Step 3: Dihydrolipoylprotein <=> Lipoylprotein. Dihydrolipoylprotein + NAD+ <=> Lipoylprotein + NADH + H+ (R03815, EC 1.8.1.4). Catalysed by dihydrolipoyl dehydrogenase: BHV42_06535.
Step 4: From the substrate of step 2: Glycine + Tetrahydrofolate => Ammonia + 5,10-Methylenetetrahydrofolate. Glycine + Tetrahydrofolate + NAD+ <=> 5,10-Methylenetetrahydrofolate + Ammonia + CO2 + NADH + H+ (R01221, EC 1.4.1.27). Catalysed by glycine cleavage system P protein (glycine dehydrogenase) subunit 1: BHV42_03845; dihydrolipoyl dehydrogenase: BHV42_06535; glycine cleavage system T protein (aminomethyltransferase): BHV42_03855; glycine cleavage system H protein: BHV42_03850.

## Lipoic acid biosynthesis, plants and bacteria, octanoyl-ACP => dihydrolipoyl-E2/H (module M00881, partly present)
Step 1: Octanoyl-[acp] => [Lipoyl-carrier protein E2]-N6-octanoyl-L-lysine. Reaction R12427. No gene is listed for this step.
Step 2: [Lipoyl-carrier protein E2]-N6-octanoyl-L-lysine => Enzyme N6-(dihydrolipoyl)lysine. [Lipoyl-carrier protein E2]-N6-octanoyl-L-lysine + [Fe-S] cluster scaffold protein carrying a [4Fe-4S]2+ cluster + 2 S-Adenosyl-L-methionine + 2 Reduced [2Fe-2S] ferredoxin + 8 H+ <=> Enzyme N6-(dihydrolipoyl)lysine + [Fe-S] cluster scaffold protein + 2 Hydrogen sulfide + 4 Fe2+ + 2 L-Methionine + 2 5'-Deoxyadenosine + 2 Oxidized [2Fe-2S] ferredoxin (R12423, EC 2.8.1.8). Catalysed by lipoyl synthase: BHV42_06525.
Step 3: From the substrate of step 1: Octanoyl-[acp] => [Glycine cleavage system H]-N6-octanoyl-L-lysine. Octanoyl-[acp] + Glycine cleavage system H <=> [Glycine cleavage system H]-N6-octanoyl-L-lysine + Acyl-carrier protein (R12428, EC 2.3.1.181). Catalysed by lipoyl(octanoyl) transferase: BHV42_04560.
Step 4: [Glycine cleavage system H]-N6-octanoyl-L-lysine => Dihydrolipoylprotein. [Glycine cleavage system H]-N6-octanoyl-L-lysine + [Fe-S] cluster scaffold protein carrying a [4Fe-4S]2+ cluster + 2 S-Adenosyl-L-methionine + 2 Reduced [2Fe-2S] ferredoxin + 8 H+ <=> Dihydrolipoylprotein + [Fe-S] cluster scaffold protein + 2 Hydrogen sulfide + 4 Fe2+ + 2 L-Methionine + 2 5'-Deoxyadenosine + 2 Oxidized [2Fe-2S] ferredoxin (R12424, EC 2.8.1.8). Catalysed by lipoyl synthase: BHV42_06525.

## Further reactions
- Enzyme N6-(dihydrolipoyl)lysine <=> Enzyme N6-(lipoyl)lysine. Enzyme N6-(dihydrolipoyl)lysine + NAD+ <=> Enzyme N6-(lipoyl)lysine + NADH + H+ (R07618, EC 1.8.1.4). Catalysed by dihydrolipoyl dehydrogenase: BHV42_06535.

## Modules complete in this genome
- Pyruvate oxidation, pyruvate => acetyl-CoA (M00307)
